IgSF CAM signaling - Beta vulgaris (sugar beet)
KEGG pathway bvg04517
Organism: Beta vulgaris (sugar beet) (Eukaryotes > Plants > Eudicots > Goosefoot family)
Genes are placed on KEGG's reference pathway by orthology. The organism may not use every step.
Only part of this genome's gene assignments is listed here.

[Genes]
  LOC104896931 (104896931): shaggy-related protein kinase kappa [K03083; EC 2.7.11.26]
  104902319: mitogen-activated protein kinase kinase 6 [K04368; EC 2.7.12.2]
  LOC104903118 (104903118): mitogen-activated protein kinase homolog NTF6 [K04371; EC 2.7.11.24]
  104894224: rac-like GTP-binding protein 3 [K04392]
  104895157: rac-like GTP-binding protein RHO1 [K04392]
  104900599: rac-like GTP-binding protein RAC13 [K04392]
  104902245: rac-like GTP-binding protein ARAC7 [K04392]
  104903926: rac-like GTP-binding protein 5 [K04392]
  104905609: rac-like GTP-binding protein 5 [K04392]
  104905289: actin-related protein 2/3 complex subunit 5A [K05754]
  104888447: actin-related protein 2/3 complex subunit 4 [K05755]
  104901912: actin-related protein 2/3 complex subunit 3 [K05756]
  104901920: actin-related protein 2/3 complex subunit 3 [K05756]
  LOC104903586 (104903586): actin-related protein 2/3 complex subunit 1B [K05757]
  104887884: actin-related protein 2/3 complex subunit 2B [K05758]
  104897253: actin-related protein 2/3 complex subunit 2A [K05758]
  LOC104902406 (104902406): afadin- and alpha-actinin-binding protein [K06085]
  LOC104884292 (104884292): 3-phosphoinositide-dependent protein kinase 2 [K06276; EC 2.7.11.1]
  104885616: tubulin alpha-1 chain-like [K07374]
  104889841: tubulin alpha-3 chain [K07374]
  104895843: tubulin alpha-2 chain [K07374]
  104906720: tubulin alpha-3 chain [K07374]
  104908100: tubulin alpha-2 chain [K07374]
  LOC104889522 (104889522): tubulin beta-6 chain [K07375]
  LOC104890120 (104890120): tubulin beta-4 chain [K07375]
  LOC104892292 (104892292): tubulin beta-1 chain [K07375]
  LOC104900025 (104900025): tubulin beta-1 chain [K07375]
  LOC104905120 (104905120): tubulin beta chain [K07375]
  LOC104907833 (104907833): tubulin beta-3 chain [K07375]
  LOC104896823 (104896823): dynein light chain 1, cytoplasmic [K10418]
  LOC104902069 (104902069): uncharacterized protein LOC104902069 [K10418]
  LOC104906533 (104906533): uncharacterized protein LOC104906533 [K10418]
  LOC109136148 (109136148): dynein light chain 1, cytoplasmic [K10418]
  104895232: actin-related protein 2 [K17260]
  104897225: actin-related protein 3 [K18584]
